A KEGG organism pathway
Organism: Hyphococcus formosus (Prokaryotes > Bacteria > Alphaproteobacteria > Hyphococcus)
Derived from the reference map by orthology, which does not show that the pathway is active here.
Only part of this genome's gene assignments is listed here.

Interactions and regulation (reference wiring, genes placed by orthology):
- Lipopolysaccharide is linked to the complex of lptB + lptG (relation type not given).
- Heme is linked to ccmA (relation type not given).

Genes:
- ccmA (ABFZ83_03050): heme exporter protein A [K02193; EC 7.6.2.5]
- ABFZ83_01010: MacB family efflux pump subunit [K05685; EC 7.6.2.-]
- lptB (ABFZ83_07890): lipopolysaccharide export system ATP-binding protein [K06861; EC 7.5.2.5]
- ftsE (ABFZ83_13285): cell division transport system ATP-binding protein [K09812]
- lptG (ABFZ83_01875): lipopolysaccharide export system permease protein [K11720]
- lptG (ABFZ83_12485): lipopolysaccharide export system permease protein [K11720]
- ABFZ83_06920: ABC transporter ATP-binding protein/permease [K24821]

The pathway described above: ABC transporters - Hyphococcus formosus
KEGG pathway hfo02010
Class: Environmental Information Processing > Membrane transport
